Regulatory network of nutrient accumulation

Organism: Vigna angularis
Source: Plant Reactome R-VAN-9626305

Inferred computationally, by protein orthology, from the curated rice pathway; names of forms and residue numbers follow that pathway's proteins.

Part of: Seed development
Sub-pathways:
- Starch biosynthesis

Steps (the source gives no order; links and order are inferred where one step's product is used by another):

Step 1: Synthesis of highly branched alpha-glucan
Equation: a 1,4-alpha-D-glucan → a 1,4-alpha-D-glucan
Compartment: plastid stroma
Enzyme or catalyst: BE, 1,4-alpha-glucan branching enzyme activity (EC 2.4.1.18)
Where:
  a 1,4-alpha-D-glucan = (1->4)-alpha-D-glucan
  BE = any of LOC108343121, LR48_Vigan03g239600
Next: step 4, step 2

Step 2: Synthesis of amylose
Equation: ADP-alpha-D-glucose + a 1,4-alpha-D-glucan → ADP + amylose
Compartment: plastid stroma
Enzyme or catalyst: Homologues of WAXY, alpha-1,4-glucan glucosyltransferase (NDP-glucose donor) activity (EC 2.4.1.242)
Where:
  ADP-alpha-D-glucose = ADP alpha-D-glucoside
  Homologues of WAXY = any of LOC108347686, LOC108322804
Next: step 3

Step 3: Conversion of amylose to amylopectin
Equation: amylose → amylopectin
Compartment: plastid stroma

Step 4: Synthesis of amylopectin
Equation: a 1,4-alpha-D-glucan → amylopectin
Compartment: plastid stroma
Enzyme or catalyst: LOC108321984, isoamylase activity (EC 3.2.1.68)

Step 5: Conversion of Rab5a:GDP into Rab5a:GTP
Equation: Rab5a:GDP [Golgi-associated vesicle] + GTP [cytosol] → Rab5a:GTP [Golgi-associated vesicle] + GDP [cytosol]
Activated by: GPA3-VPS9a complex [trans-Golgi network membrane]
Where:
  Rab5a:GDP = complex of LOC108343377, GDP
  Rab5a:GTP = complex of LOC108343377, GTP
  GPA3-VPS9a complex = complex of LR48_Vigan02g180600, Ghost homologue of VPS9a
Next: step 6

Step 6: Physical interaction of GPA3 with Rab5a via VPS9a
Equation: GPA3-VPS9a complex [trans-Golgi network membrane] + Rab5a:GTP [Golgi-associated vesicle] → GPA3-VPS9a-Rab5a:GTP [Golgi-associated vesicle]
Where:
  GPA3-VPS9a-Rab5a:GTP = complex of GPA3-VPS9a complex, Rab5a:GTP

Members (sub-pathways included) (32): LOC108319407, LOC108321984, LOC108322804, LOC108323161, LOC108329454, LOC108331449, LOC108338399, LOC108342757, LOC108343024, LOC108343121, LOC108343377, LOC108346817, LOC108347686, LR48_Vigan01g137700, LR48_Vigan01g336200, LR48_Vigan01g338500, LR48_Vigan02g180600, LR48_Vigan02g188400, LR48_Vigan02g217600, LR48_Vigan03g229100, LR48_Vigan03g239600, LR48_Vigan03g271100, LR48_Vigan04g153700, LR48_Vigan04g252900, LR48_Vigan07g020000, LR48_Vigan07g284900, LR48_Vigan07g285100, LR48_Vigan08g173600, LR48_Vigan09g008200, LR48_Vigan09g210200, LR48_Vigan10g254300, LR48_Vigan774s000500